Organism: Sphingopyxis terrae subsp. ummariensis. Proteins placed by automatic annotation (unreviewed entries).

Sub-pathway: isocitrate from oxaloacetate
Step 1 of 2: citrate synthase (unknown stereospecificity) (EC 2.3.3.16); citrate (Si)-synthase (EC 2.3.3.1). Genes: SAMN06295984_2901 (A0A1Y6G0H1)
  oxaloacetate + acetyl-CoA + H2O = citrate + CoA + H(+) [RHEA:16845]
Step 2 of 2: aconitate hydratase (EC 4.2.1.3); 2-methylisocitrate dehydratase (EC 4.2.1.99). Genes: SAMN06295984_2592 (A0A1Y6FUM6)
  citrate = D-threo-isocitrate [RHEA:10336]
  (2S,3R)-3-hydroxybutane-1,2,3-tricarboxylate = 2-methyl-cis-aconitate + H2O [RHEA:17941]

Sub-pathway: succinate from succinyl-CoA (ligase route)
Step 1 of 1: succinate--CoA ligase (ADP-forming) (EC 6.2.1.5); succinate--CoA ligase (GDP-forming) (EC 6.2.1.4). Genes: sucD (SAMN06295984_1239, A0A1Y6EYN1)
  succinate + ATP + CoA = succinyl-CoA + ADP + phosphate [RHEA:17661]
  GTP + succinate + CoA = succinyl-CoA + GDP + phosphate [RHEA:22120]
Step 1 of 1: succinate--CoA ligase (ADP-forming) (EC 6.2.1.5); succinate--CoA ligase (GDP-forming) (EC 6.2.1.4); malate--CoA ligase (EC 6.2.1.9). Genes: sucC (SAMN06295984_2433, A0A1Y6FQQ7)
  succinate + ATP + CoA = succinyl-CoA + ADP + phosphate [RHEA:17661]
  GTP + succinate + CoA = succinyl-CoA + GDP + phosphate [RHEA:22120]
  (S)-malate + ATP + CoA = (S)-malyl-CoA + ADP + phosphate [RHEA:26193]

Sub-pathway: fumarate from succinate (eukaryal route)
Step 1 of 1: succinate dehydrogenase (EC 1.3.5.1). Genes: SAMN06295984_1246 (A0A1Y6EWN0), SAMN06295984_2493 (A0A1Y6FV73)
  a quinone + succinate = fumarate + a quinol [RHEA:40523]

Sub-pathway: (S)-malate from fumarate
Step 1 of 1: fumarate hydratase (EC 4.2.1.2). Genes: fumC (SAMN06295984_1488, A0A1Y6EUW7)
  (S)-malate = fumarate + H2O [RHEA:12460]

Not placed at a step:
Other members. Genes: SAMN06295984_2494 (A0A1Y6FUC9)

Pathway: tricarboxylic acid cycle (carbohydrate metabolism) in Sphingopyxis terrae subsp. ummariensis.
